REEP2: predicted functional interactions
Reactome functional interaction network. Organism: Homo sapiens.

REEP2 has a predicted functional interaction (classifier score) with REEP1 (0.92), REEP4 (0.89).